Pentose and glucuronate interconversion in Paracoccus thiocyanatus

Class: Carbohydrate metabolism. Proteins placed by automatic annotation (unreviewed entries).

Member: mannonate dehydratase (EC 4.2.1.8). Genes: uxuA (DIE28_07405, A0A3D8PBX1)
  D-mannonate = 2-dehydro-3-deoxy-D-gluconate + H2O [RHEA:20097]
